A KEGG organism pathway
Organism: Pseudoalteromonas tunicata (Prokaryotes > Bacteria > other Gammaproteobacteria > Pseudoalteromonas)
Genes are placed on KEGG's reference pathway by orthology. The organism may not use every step.

## Reaction sequence 1
(1) Acetyl-CoA + Oxaloacetate <=> Citrate. Citrate + CoA <=> Acetyl-CoA + H2O + Oxaloacetate (R00351, EC 2.3.3.1). Catalysed by citrate synthase: gltA (PTUN_a1998).
(2) Citrate <=> cis-Aconitate. Citrate <=> cis-Aconitate + H2O (R01325, EC 4.2.1.3). Catalysed by aconitate hydratase 2 / 2-methylisocitrate dehydratase: acnB (PTUN_a0323).
(3) cis-Aconitate <=> Isocitrate. Isocitrate <=> cis-Aconitate + H2O (R01900, EC 4.2.1.3). Catalysed by aconitate hydratase 2 / 2-methylisocitrate dehydratase: acnB.
(4) Isocitrate => Glyoxylate. Isocitrate <=> Succinate + Glyoxylate (R00479, EC 4.1.3.1). Catalysed by isocitrate/methylisocitrate lyase: aceA (PTUN_b0028).
(5) Acetyl-CoA + Glyoxylate <=> (S)-Malate. (S)-Malate + CoA <=> Acetyl-CoA + H2O + Glyoxylate (R00472, EC 2.3.3.9). Catalysed by malate synthase: aceB (PTUN_b0029).
(6) (S)-Malate <=> Oxaloacetate. (S)-Malate + NAD+ <=> Oxaloacetate + NADH + H+ (R00342, EC 1.1.1.37). Catalysed by malate dehydrogenase: mdh (PTUN_a0856).

## Further reactions
* Acetyl-CoA => Acetoacetyl-CoA. 2 Acetyl-CoA <=> CoA + Acetoacetyl-CoA (R00238, EC 2.3.1.9). Catalysed by acetyl-CoA C-acetyltransferase: atoB (PTUN_a2099).
* 2-Phosphoglycolate => Glycolate. 2-Phosphoglycolate + H2O <=> Glycolate + Orthophosphate (R01334, EC 3.1.3.18). Catalysed by phosphoglycolate phosphatase: gph (PTUN_a3390), gph (PTUN_a2509).
* Hydrogen peroxide => Oxygen. 2 Hydrogen peroxide <=> Oxygen + 2 H2O (R00009, EC 1.11.1.6). Catalysed by catalase: katE (PTUN_b0458).
* Glycine => L-Serine. 5,10-Methylenetetrahydrofolate + Glycine + H2O <=> Tetrahydrofolate + L-Serine (R00945, EC 2.1.2.1). Catalysed by glycine hydroxymethyltransferase: glyA (PTUN_a1022).
* Hydroxypyruvate => D-Glycerate. D-Glycerate + NAD+ <=> Hydroxypyruvate + NADH + H+ (R01388, EC 1.1.1.29, 1.1.1.81). Catalysed by glycerate dehydrogenase: hprA (PTUN_a0979); glyoxylate/hydroxypyruvate reductase: ghrA (PTUN_a3020).
* Hydroxypyruvate => D-Glycerate. D-Glycerate + NADP+ <=> Hydroxypyruvate + NADPH + H+ (R01392, EC 1.1.1.79, 1.1.1.81). Catalysed by glyoxylate/hydroxypyruvate reductase: ghrA.
* D-Glycerate => 3-Phospho-D-glycerate. ATP + D-Glycerate <=> ADP + 3-Phospho-D-glycerate (R01514, EC 2.7.1.31). Catalysed by D-glycerate 3-kinase: PTUN_a0978.
* Glycine => Ammonia. Glycine + Tetrahydrofolate + NAD+ <=> 5,10-Methylenetetrahydrofolate + Ammonia + CO2 + NADH + H+ (R01221, EC 1.4.1.27). Catalysed by glycine cleavage system P protein (glycine dehydrogenase): gcvP (PTUN_a1153); dihydrolipoyl dehydrogenase: pdhD (PTUN_a0847); glycine cleavage system T protein (aminomethyltransferase): gcvT (PTUN_a1150); glycine cleavage system H protein: gcvH (PTUN_a1151).
* Glycolate <=> Glyoxylate. Glycolate + NADP+ <=> Glyoxylate + NADPH + H+ (R00465, EC 1.1.1.79). Catalysed by glyoxylate/hydroxypyruvate reductase: ghrA.
* Glycolate <=> Glyoxylate. Glycolate + NAD+ <=> Glyoxylate + NADH + H+ (R00717, EC 1.1.1.29). Catalysed by glycerate dehydrogenase: hprA.
* L-Glutamate => L-Glutamine. ATP + L-Glutamate + Ammonia <=> ADP + Orthophosphate + L-Glutamine (R00253, EC 6.3.1.2). Catalysed by glutamine synthetase: glnA (PTUN_a0351).
* Acetate => Acetyl-CoA. ATP + Acetate + CoA <=> AMP + Diphosphate + Acetyl-CoA (R00235, EC 6.2.1.1). Catalysed by acetyl-CoA synthetase: acs (PTUN_a0865).
* 4-Hydroxy-2-oxoglutarate <=> Pyruvate + Glyoxylate (R00470, EC 4.1.3.42). Catalysed by 2-dehydro-3-deoxyphosphogluconate aldolase / (4S)-4-hydroxy-2-oxoglutarate aldolase: eda (PTUN_a1868).
* N-Formylderivatives => Formate. 10-Formyltetrahydrofolate + H2O <=> Formate + Tetrahydrofolate (R00944, EC 3.5.1.10). Catalysed by formyltetrahydrofolate deformylase: purU (PTUN_a0867).

The pathway described above: Glyoxylate and dicarboxylate metabolism - Pseudoalteromonas tunicata
KEGG pathway ptu00630
Class: Metabolism > Carbohydrate metabolism

## Modules complete in this genome
* Glyoxylate cycle (M00012)
* Glycine cleavage system (M00621)
